# Carbohydrate metabolism > plastidial glycolysis > ATP-dependent phosphofructokinase

Organism: Marchantia polymorpha
Source: MapMan bin assignment (PLAZA 5.0)

Genes assigned to this bin (2):
- Mapoly0002s0097
- Mapoly0093s0072

Identifier: 3.12.1
Parent bin: Carbohydrate metabolism > plastidial glycolysis
